A KEGG organism pathway
Organism: Arthrobacter zhaoxinii (Prokaryotes > Bacteria > Actinomycetota > Arthrobacter)
The steps and any description are KEGG's general ones. This genome's genes are matched to them by orthology.

[Reaction sequence 1]
Step 1: 5-Phospho-alpha-D-ribose 1-diphosphate + L-Glutamine => 5-Phosphoribosylamine. 5-Phosphoribosylamine + Diphosphate + L-Glutamate <=> L-Glutamine + 5-Phospho-alpha-D-ribose 1-diphosphate + H2O (R01072, EC 2.4.2.14). Catalysed by amidophosphoribosyltransferase: purF (N2K95_13800).
Step 2: 5-Phosphoribosylamine => 5'-Phosphoribosylglycinamide. ATP + 5-Phosphoribosylamine + Glycine <=> ADP + Orthophosphate + 5'-Phosphoribosylglycinamide (R04144, EC 6.3.4.13). Catalysed by phosphoribosylamine---glycine ligase: purD (N2K95_13780).
Step 3: 5'-Phosphoribosylglycinamide => 5'-Phosphoribosyl-N-formylglycinamide. 10-Formyltetrahydrofolate + 5'-Phosphoribosylglycinamide <=> Tetrahydrofolate + 5'-Phosphoribosyl-N-formylglycinamide (R04325, EC 2.1.2.2). Catalysed by phosphoribosylglycinamide formyltransferase 1: purN (N2K95_04050).
Step 4: 5'-Phosphoribosyl-N-formylglycinamide => 2-(Formamido)-N1-(5'-phosphoribosyl)acetamidine. ATP + 5'-Phosphoribosyl-N-formylglycinamide + L-Glutamine + H2O <=> ADP + Orthophosphate + 2-(Formamido)-N1-(5'-phosphoribosyl)acetamidine + L-Glutamate (R04463, EC 6.3.5.3). Catalysed by phosphoribosylformylglycinamidine synthase subunit PurS: purS (N2K95_01015); phosphoribosylformylglycinamidine synthase subunit PurQ / glutaminase: purQ (N2K95_01010); phosphoribosylformylglycinamidine synthase subunit PurL: purL (N2K95_01005).
Step 5: 2-(Formamido)-N1-(5'-phosphoribosyl)acetamidine => Aminoimidazole ribotide. ATP + 2-(Formamido)-N1-(5'-phosphoribosyl)acetamidine <=> ADP + Orthophosphate + Aminoimidazole ribotide (R04208, EC 6.3.3.1). Catalysed by phosphoribosylformylglycinamidine cyclo-ligase: purM (N2K95_13805).
Step 6: Aminoimidazole ribotide => 5-Carboxyamino-1-(5-phospho-D-ribosyl)imidazole. ATP + Aminoimidazole ribotide + HCO3- <=> ADP + Orthophosphate + 5-Carboxyamino-1-(5-phospho-D-ribosyl)imidazole (R07404, EC 6.3.4.18). Catalysed by 5-(carboxyamino)imidazole ribonucleotide synthase: N2K95_04465.
Step 7: 5-Carboxyamino-1-(5-phospho-D-ribosyl)imidazole <=> 1-(5-Phospho-D-ribosyl)-5-amino-4-imidazolecarboxylate (R07405, EC 5.4.99.18). Catalysed by 5-(carboxyamino)imidazole ribonucleotide mutase: purE (N2K95_04460).
Step 8: 1-(5-Phospho-D-ribosyl)-5-amino-4-imidazolecarboxylate <=> 1-(5'-Phosphoribosyl)-5-amino-4-(N-succinocarboxamide)-imidazole. ATP + 1-(5-Phospho-D-ribosyl)-5-amino-4-imidazolecarboxylate + L-Aspartate <=> ADP + Orthophosphate + 1-(5'-Phosphoribosyl)-5-amino-4-(N-succinocarboxamide)-imidazole (R04591, EC 6.3.2.6). Catalysed by phosphoribosylaminoimidazole-succinocarboxamide synthase: N2K95_13775.
Step 9: 1-(5'-Phosphoribosyl)-5-amino-4-(N-succinocarboxamide)-imidazole <=> 1-(5'-Phosphoribosyl)-5-amino-4-imidazolecarboxamide. 1-(5'-Phosphoribosyl)-5-amino-4-(N-succinocarboxamide)-imidazole <=> Fumarate + 1-(5'-Phosphoribosyl)-5-amino-4-imidazolecarboxamide (R04559, EC 4.3.2.2). Catalysed by adenylosuccinate lyase: purB (N2K95_15515).
Step 10: 1-(5'-Phosphoribosyl)-5-amino-4-imidazolecarboxamide => 1-(5'-Phosphoribosyl)-5-formamido-4-imidazolecarboxamide. 10-Formyltetrahydrofolate + 1-(5'-Phosphoribosyl)-5-amino-4-imidazolecarboxamide <=> Tetrahydrofolate + 1-(5'-Phosphoribosyl)-5-formamido-4-imidazolecarboxamide (R04560, EC 2.1.2.3). Catalysed by phosphoribosylaminoimidazolecarboxamide formyltransferase / IMP cyclohydrolase: purH (N2K95_04065).
Step 11: 1-(5'-Phosphoribosyl)-5-formamido-4-imidazolecarboxamide <=> IMP. IMP + H2O <=> 1-(5'-Phosphoribosyl)-5-formamido-4-imidazolecarboxamide (R01127, EC 3.5.4.10). Catalysed by phosphoribosylaminoimidazolecarboxamide formyltransferase / IMP cyclohydrolase: purH.

[Reaction sequence 2 (genes listed for only part of it)]
Step 1: AMP => IMP. Reaction R00181. No gene is listed for this step.
Step 2: IMP => Inosine. IMP + H2O <=> Inosine + Orthophosphate (R01126, EC 3.1.3.5). Catalysed by 5'-nucleotidase: N2K95_00875.
Step 3: From the substrate of step 1: AMP => Adenosine. AMP + H2O <=> Adenosine + Orthophosphate (R00183, EC 3.1.3.5). Catalysed by 5'-nucleotidase: N2K95_00875.
Step 4: Adenosine => Inosine. Adenosine + H2O <=> Inosine + Ammonia (R01560, EC 3.5.4.4). Catalysed by adenosine deaminase: N2K95_04260; purine-nucleoside/S-methyl-5'-thioadenosine phosphorylase / adenosine deaminase: pgeF (N2K95_06260).
Step 5: Inosine <=> Hypoxanthine. Inosine + Orthophosphate <=> Hypoxanthine + alpha-D-Ribose 1-phosphate (R01863, EC 2.4.2.1). Catalysed by purine-nucleoside phosphorylase: N2K95_04890; purine-nucleoside/S-methyl-5'-thioadenosine phosphorylase / adenosine deaminase: pgeF.
Step 6: Hypoxanthine => Xanthine. Hypoxanthine + NAD+ + H2O <=> Xanthine + NADH + H+ (R01768, EC 1.17.1.4). Catalysed by xanthine dehydrogenase YagR molybdenum-binding subunit: N2K95_15575; xanthine dehydrogenase YagS FAD-binding subunit: N2K95_15570; xanthine dehydrogenase YagT iron-sulfur-binding subunit: N2K95_15565.
Step 7: Xanthine => Urate. Xanthine + NAD+ + H2O <=> Urate + NADH + H+ (R02103, EC 1.17.1.4). Catalysed by xanthine dehydrogenase YagR molybdenum-binding subunit: N2K95_15575; xanthine dehydrogenase YagS FAD-binding subunit: N2K95_15570; xanthine dehydrogenase YagT iron-sulfur-binding subunit: N2K95_15565.

[Reaction sequence 3]
Step 1: IMP => Xanthosine 5'-phosphate. IMP + NAD+ + H2O <=> Xanthosine 5'-phosphate + NADH + H+ (R01130, EC 1.1.1.205). Catalysed by IMP dehydrogenase: N2K95_12365, guaB (N2K95_12370).
Step 2: Xanthosine 5'-phosphate => GMP. ATP + Xanthosine 5'-phosphate + Ammonia <=> AMP + Diphosphate + GMP (R01230, EC 6.3.5.2). Catalysed by GMP synthase (glutamine-hydrolysing): N2K95_10360, guaA (N2K95_12340). Alternatively: ATP + Xanthosine 5'-phosphate + L-Glutamine + H2O <=> AMP + Diphosphate + GMP + L-Glutamate (R01231, EC 6.3.5.2). Catalysed by GMP synthase (glutamine-hydrolysing): N2K95_10360, guaA.
Step 3: GMP <=> GDP. ATP + GMP <=> ADP + GDP (R00332, EC 2.7.4.8). Catalysed by guanylate kinase: gmk (N2K95_09150).
Step 4: GDP <=> GTP. ATP + GDP <=> ADP + GTP (R00330, EC 2.7.4.6). Catalysed by nucleoside-diphosphate kinase: ndk (N2K95_09885).

[Reaction sequence 4]
Step 1: IMP => N6-(1,2-Dicarboxyethyl)-AMP. GTP + IMP + L-Aspartate <=> GDP + Orthophosphate + N6-(1,2-Dicarboxyethyl)-AMP (R01135, EC 6.3.4.4). Catalysed by adenylosuccinate synthase: N2K95_00915.
Step 2: N6-(1,2-Dicarboxyethyl)-AMP => AMP. N6-(1,2-Dicarboxyethyl)-AMP <=> Fumarate + AMP (R01083, EC 4.3.2.2). Catalysed by adenylosuccinate lyase: purB.
Step 3: AMP <=> ADP. ATP + AMP <=> 2 ADP (R00127, EC 2.7.4.3). Catalysed by adenylate kinase: N2K95_12560.
Step 4: ADP <=> ATP. ATP + NDP <=> ADP + Nucleoside triphosphate (R00331, EC 2.7.4.6). Catalysed by nucleoside-diphosphate kinase: ndk.

[Reaction sequence 5]
Step 1: ADP => dADP. dADP + Thioredoxin disulfide + H2O <=> Thioredoxin + ADP (R02017, EC 1.17.4.1). Catalysed by ribonucleoside-diphosphate reductase alpha chain: nrdE (N2K95_09745); ribonucleoside-diphosphate reductase beta chain: nrdF (N2K95_09740).
Step 2: dADP <=> dATP. ATP + dADP <=> ADP + dATP (R01137, EC 2.7.4.6). Catalysed by nucleoside-diphosphate kinase: ndk.
Step 3: New starting compound: GDP => dGDP. dGDP + Thioredoxin disulfide + H2O <=> GDP + Thioredoxin (R02019, EC 1.17.4.1). Catalysed by ribonucleoside-diphosphate reductase alpha chain: nrdE; ribonucleoside-diphosphate reductase beta chain: nrdF.
Step 4: dGDP <=> dGTP. ATP + dGDP <=> ADP + dGTP (R01857, EC 2.7.4.6). Catalysed by nucleoside-diphosphate kinase: ndk.
Step 5: New starting compound: CDP => dCDP. dCDP + Thioredoxin disulfide + H2O <=> Thioredoxin + CDP (R02024, EC 1.17.4.1). Catalysed by ribonucleoside-diphosphate reductase alpha chain: nrdE; ribonucleoside-diphosphate reductase beta chain: nrdF.
Step 6: dCDP => dCTP. ATP + dCDP <=> ADP + dCTP (R02326, EC 2.7.4.6). Catalysed by nucleoside-diphosphate kinase: ndk.
Step 7: New starting compound: UDP => dUDP. dUDP + Thioredoxin disulfide + H2O <=> Thioredoxin + UDP (R02018, EC 1.17.4.1). Catalysed by ribonucleoside-diphosphate reductase alpha chain: nrdE; ribonucleoside-diphosphate reductase beta chain: nrdF.
Step 8: dUDP => dUTP. ATP + dUDP <=> ADP + dUTP (R02331, EC 2.7.4.6). Catalysed by nucleoside-diphosphate kinase: ndk.

[Reaction sequence 6 (genes listed for only part of it)]
Step 1: Xanthine => Urate. Reaction R02103 (N2K95_15575, N2K95_15570, N2K95_15565), as in step 7 of reaction sequence 2.
Step 2: Urate => 5-Hydroxyisourate. Urate + Oxygen + H2O <=> 5-Hydroxyisourate + Hydrogen peroxide (R02106, EC 1.7.3.3). Catalysed by urate oxidase: pucL (N2K95_14695).
Step 3: 5-Hydroxyisourate => 5-Hydroxy-2-oxo-4-ureido-2,5-dihydro-1H-imidazole-5-carboxylate. 5-Hydroxyisourate + H2O <=> 5-Hydroxy-2-oxo-4-ureido-2,5-dihydro-1H-imidazole-5-carboxylate (R06601, EC 3.5.2.17). Catalysed by 5-hydroxyisourate hydrolase: uraH (N2K95_14700).
Step 4: 5-Hydroxy-2-oxo-4-ureido-2,5-dihydro-1H-imidazole-5-carboxylate => (S)-Allantoin. 5-Hydroxy-2-oxo-4-ureido-2,5-dihydro-1H-imidazole-5-carboxylate <=> (S)-Allantoin + CO2 (R06604, EC 4.1.1.97). Catalysed by 2-oxo-4-hydroxy-4-carboxy-5-ureidoimidazoline decarboxylase: uraD (N2K95_14705).
Step 5: (S)-Allantoin <=> Allantoate. (S)-Allantoin + H2O <=> Allantoate (R02425, EC 3.5.2.5). Catalysed by allantoinase: allB (N2K95_14680).
Step 6: Allantoate <=> Urea. Reaction R02422. No gene is listed for this step.

[Reaction sequence 7 (genes listed for only part of it)]
Step 1: GMP => Guanosine. GMP + H2O <=> Guanosine + Orthophosphate (R01227, EC 3.1.3.5). Catalysed by 5'-nucleotidase: N2K95_00875.
Step 2: Guanosine <=> Guanine. Guanosine + Orthophosphate <=> Guanine + alpha-D-Ribose 1-phosphate (R02147, EC 2.4.2.1). Catalysed by purine-nucleoside phosphorylase: N2K95_04890; purine-nucleoside/S-methyl-5'-thioadenosine phosphorylase / adenosine deaminase: pgeF.
Step 3: Guanine => Xanthine. Reaction R01676. No gene is listed for this step.
Step 4: Xanthine => Urate. Reaction R02103 (N2K95_15575, N2K95_15570, N2K95_15565), as in step 7 of reaction sequence 2.

[Further reactions]
* D-Ribose 5-phosphate => 5-Phospho-alpha-D-ribose 1-diphosphate. ATP + D-Ribose 5-phosphate <=> AMP + 5-Phospho-alpha-D-ribose 1-diphosphate (R01049, EC 2.7.6.1). Catalysed by ribose-phosphate pyrophosphokinase: N2K95_04620, N2K95_09710.
* 1-(5'-Phosphoribosyl)-5-amino-4-imidazolecarboxamide <=> 5-Amino-4-imidazolecarboxyamide. 1-(5'-Phosphoribosyl)-5-amino-4-imidazolecarboxamide + Diphosphate <=> 5-Amino-4-imidazolecarboxyamide + 5-Phospho-alpha-D-ribose 1-diphosphate (R04378, EC 2.4.2.7). Catalysed by adenine phosphoribosyltransferase: N2K95_05900.
* Adenine => Hypoxanthine. Adenine + H2O <=> Hypoxanthine + Ammonia (R01244, EC 3.5.4.2). Catalysed by adenine deaminase: N2K95_09290.
* Hypoxanthine => IMP. IMP + Diphosphate <=> Hypoxanthine + 5-Phospho-alpha-D-ribose 1-diphosphate (R01132, EC 2.4.2.8). Catalysed by hypoxanthine phosphoribosyltransferase: hpt (N2K95_00440).
* Adenine <=> Deoxyadenosine. Deoxyadenosine + Orthophosphate <=> Adenine + 2-Deoxy-D-ribose 1-phosphate (R02557, EC 2.4.2.1). Catalysed by purine-nucleoside phosphorylase: N2K95_04890.
* dAMP <=> dADP. ATP + dAMP <=> ADP + dADP (R01547, EC 2.7.4.3). Catalysed by adenylate kinase: N2K95_12560.
* dAMP <=> Deoxyadenosine. dAMP + H2O <=> Deoxyadenosine + Orthophosphate (R02088, EC 3.1.3.5). Catalysed by 5'-nucleotidase: N2K95_00875.
* Deoxyadenosine => Deoxyinosine. Deoxyadenosine + H2O <=> Deoxyinosine + Ammonia (R02556, EC 3.5.4.4). Catalysed by adenosine deaminase: N2K95_04260.
* Deoxyinosine <=> Hypoxanthine. Deoxyinosine + Orthophosphate <=> Hypoxanthine + 2-Deoxy-D-ribose 1-phosphate (R02748, EC 2.4.2.1). Catalysed by purine-nucleoside phosphorylase: N2K95_04890.
* AMP <=> Adenine. AMP + Diphosphate <=> Adenine + 5-Phospho-alpha-D-ribose 1-diphosphate (R00190, EC 2.4.2.7). Catalysed by adenine phosphoribosyltransferase: N2K95_05900.
* Inosine => Hypoxanthine. Inosine + H2O <=> Hypoxanthine + D-Ribose (R01770, EC 3.2.2.2). Catalysed by inosine/uridine nucleosidase: N2K95_02615.
* Adenosine <=> Adenine. Adenosine + Orthophosphate <=> Adenine + alpha-D-Ribose 1-phosphate (R01561, EC 2.4.2.1). Catalysed by purine-nucleoside phosphorylase: N2K95_04890; purine-nucleoside/S-methyl-5'-thioadenosine phosphorylase / adenosine deaminase: pgeF.
* Xanthine => Xanthosine 5'-phosphate. Xanthosine 5'-phosphate + Diphosphate <=> Xanthine + 5-Phospho-alpha-D-ribose 1-diphosphate (R02142, EC 2.4.2.8). Catalysed by hypoxanthine phosphoribosyltransferase: hpt.
* Xanthosine 5'-phosphate => Xanthosine. Xanthosine 5'-phosphate + H2O <=> Xanthosine + Orthophosphate (R02719, EC 3.1.3.5). Catalysed by 5'-nucleotidase: N2K95_00875.
* Xanthosine <=> Xanthine. Xanthosine + Orthophosphate <=> Xanthine + alpha-D-Ribose 1-phosphate (R02297, EC 2.4.2.1). Catalysed by purine-nucleoside phosphorylase: N2K95_04890.
* (S)-Ureidoglycine => (S)-Ureidoglycolate. (S)-Ureidoglycine + H2O <=> (S)-Ureidoglycolate + Ammonia (R05554, EC 3.5.3.26). Catalysed by (S)-ureidoglycine aminohydrolase: N2K95_14685.
* Urea => HCO3- + Ammonia. Urea + 2 H2O <=> HCO3- + 2 Ammonia (R13420, EC 3.5.1.5). Catalysed by urease subunit alpha: N2K95_03945, ureC (N2K95_06460); urease subunit beta: N2K95_03950, N2K95_06465; urease subunit gamma: N2K95_03955, N2K95_06475.
* ADP => P1,P4-Bis(5'-adenosyl)tetraphosphate. ADP + ATP <=> Orthophosphate + P1,P4-Bis(5'-adenosyl)tetraphosphate (R00126, EC 2.7.7.53). Catalysed by ATP adenylyltransferase: N2K95_09410.
* ATP => 3',5'-Cyclic AMP. ATP <=> 3',5'-Cyclic AMP + Diphosphate (R00089, EC 4.6.1.1). Catalysed by adenylate cyclase: N2K95_04955.
* 3',5'-Cyclic AMP => AMP. 3',5'-Cyclic AMP + H2O <=> AMP (R00191, EC 3.1.4.53). Catalysed by 3',5'-cyclic-AMP phosphodiesterase: N2K95_03970.
* Guanine => GMP. GMP + Diphosphate <=> Guanine + 5-Phospho-alpha-D-ribose 1-diphosphate (R01229, EC 2.4.2.8). Catalysed by hypoxanthine phosphoribosyltransferase: hpt.
* dGTP => dGMP. dGTP + H2O <=> dGMP + Diphosphate (R01855, EC 3.6.1.-). Catalysed by XTP/dITP diphosphohydrolase: rdgB (N2K95_10935).
* dGMP <=> Deoxyguanosine. dGMP + H2O <=> Deoxyguanosine + Orthophosphate (R01968, EC 3.1.3.5). Catalysed by 5'-nucleotidase: N2K95_00875.
* dGMP <=> dGDP. ATP + dGMP <=> ADP + dGDP (R02090, EC 2.7.4.8). Catalysed by guanylate kinase: gmk.
* N6-Succino-2-amino-2'-deoxyadenylate => dZMP. N6-Succino-2-amino-2'-deoxyadenylate <=> dZMP + Fumarate (R12851, EC 4.3.2.2). Catalysed by adenylosuccinate lyase: purB.
* dZMP => dZDP. dZMP + ATP <=> dZDP + ADP (R12852, EC 2.7.4.8). Catalysed by guanylate kinase: gmk.
* dZDP => dZTP. dZDP + ATP <=> dZTP + ADP (R12853, EC 2.7.4.6). Catalysed by nucleoside-diphosphate kinase: ndk.
* Deoxyguanosine <=> Guanine. Deoxyguanosine + Orthophosphate <=> Guanine + 2-Deoxy-D-ribose 1-phosphate (R01969, EC 2.4.2.1). Catalysed by purine-nucleoside phosphorylase: N2K95_04890.
* dGTP => Deoxyguanosine. dGTP + H2O <=> Deoxyguanosine + Triphosphate (R01856, EC 3.1.5.1). Catalysed by dGTPase: N2K95_05200.
* GTP => Guanosine 3'-diphosphate 5'-triphosphate. ATP + GTP <=> AMP + Guanosine 3'-diphosphate 5'-triphosphate (R00429, EC 2.7.6.5). Catalysed by GTP diphosphokinase / guanosine-3',5'-bis(diphosphate) 3'-diphosphatase: N2K95_09315.
* Guanosine 3'-diphosphate 5'-triphosphate <=> Guanosine 3',5'-bis(diphosphate). Guanosine 3'-diphosphate 5'-triphosphate + H2O <=> Guanosine 3',5'-bis(diphosphate) + Orthophosphate (R03409, EC 3.6.1.11, 3.6.1.40). Catalysed by exopolyphosphatase / guanosine-5'-triphosphate,3'-diphosphate pyrophosphatase: N2K95_04285, N2K95_13605.
* Guanosine 3',5'-bis(diphosphate) <=> GDP. Guanosine 3',5'-bis(diphosphate) + H2O <=> GDP + Diphosphate (R00336, EC 3.1.7.2). Catalysed by GTP diphosphokinase / guanosine-3',5'-bis(diphosphate) 3'-diphosphatase: N2K95_09315.
* GTP => 3',5'-Cyclic GMP. GTP <=> 3',5'-Cyclic GMP + Diphosphate (R00434, EC 4.6.1.1). Catalysed by adenylate cyclase: N2K95_04955.
* IDP <=> ITP. ATP + IDP <=> ADP + ITP (R00722, EC 2.7.4.6). Catalysed by nucleoside-diphosphate kinase: ndk.
* ITP => IMP. ITP + H2O <=> IMP + Diphosphate (R00720, EC 3.6.1.66). Catalysed by XTP/dITP diphosphohydrolase: rdgB.
* alpha-D-Ribose 1-phosphate <=> D-Ribose 5-phosphate (R01057, EC 5.4.2.2). Catalysed by phosphoglucomutase: pgm (N2K95_00350).
* XTP => Xanthosine 5'-phosphate. XTP + H2O <=> Xanthosine 5'-phosphate + Diphosphate (R02720, EC 3.6.1.66). Catalysed by XTP/dITP diphosphohydrolase: rdgB.
* dIDP <=> dITP. ATP + dIDP <=> ADP + dITP (R03530, EC 2.7.4.6). Catalysed by nucleoside-diphosphate kinase: ndk.
* dITP => 2'-Deoxyinosine 5'-phosphate. dITP + H2O <=> 2'-Deoxyinosine 5'-phosphate + Diphosphate (R03531, EC 3.6.1.66). Catalysed by XTP/dITP diphosphohydrolase: rdgB.
* 2',3'-Cyclic AMP => 3'-AMP. 2',3'-Cyclic AMP + H2O <=> 3'-AMP (R03537, EC 3.1.4.16). Catalysed by 2',3'-cyclic-nucleotide 2'-phosphodiesterase / 3'-nucleotidase: N2K95_06760.
* 3'-AMP => Adenosine. 3'-AMP + H2O <=> Adenosine + Orthophosphate (R01562, EC 3.1.3.6). Catalysed by 2',3'-cyclic-nucleotide 2'-phosphodiesterase / 3'-nucleotidase: N2K95_06760.
* 2',3'-Cyclic GMP => Guanosine 3'-phosphate. 2',3'-Cyclic GMP + H2O <=> Guanosine 3'-phosphate (R05135, EC 3.1.4.16). Catalysed by 2',3'-cyclic-nucleotide 2'-phosphodiesterase / 3'-nucleotidase: N2K95_06760.
* Guanosine 3'-phosphate => Guanosine. Guanosine 3'-phosphate + H2O <=> Guanosine + Orthophosphate (R02148, EC 3.1.3.6). Catalysed by 2',3'-cyclic-nucleotide 2'-phosphodiesterase / 3'-nucleotidase: N2K95_06760.
* Adenylyl sulfate => P1,P4-Bis(5'-adenosyl)tetraphosphate. Adenylyl sulfate + ATP <=> Sulfate + P1,P4-Bis(5'-adenosyl)tetraphosphate (R01618, EC 2.7.7.53). Catalysed by ATP adenylyltransferase: N2K95_09410.

Name of this pathway: Purine metabolism - Arthrobacter zhaoxinii
KEGG pathway azx00230
Class: Metabolism > Nucleotide metabolism

[Modules complete in this genome]
* De novo purine biosynthesis, PRPP + glutamine => IMP (M00048)
* Adenine ribonucleotide biosynthesis, IMP => ADP,ATP (M00049)
* Guanine ribonucleotide biosynthesis, IMP => GDP,GTP (M00050)
* Deoxyribonucleotide biosynthesis, ADP/GDP/CDP/UDP => dATP/dGTP/dCTP/dUTP (M00053)
* PRPP biosynthesis, ribose-5P => PRPP (M00005)
* Adenine ribonucleotide degradation, AMP => Urate (M00958)
